UMP biosynthesis via salvage pathway in Winogradskyella eximia

Class: Pyrimidine metabolism. Proteins placed by automatic annotation (unreviewed entries).

Sub-pathway: UMP from uridine
Step 1 of 1: uridine/cytidine kinase (EC 2.7.1.48). Genes: DFQ10_107222 (A0A3D9H0K4)
  uridine + ATP = UMP + ADP + H(+) [RHEA:16825]
  cytidine + ATP = CMP + ADP + H(+) [RHEA:24674]
